# Porphyrin metabolism - Caenorhabditis elegans (nematode)
KEGG pathway cel00860
Organism: Caenorhabditis elegans (nematode) (Eukaryotes > Animals > other Ecdysozoa > Nematodes)
The steps and any description are KEGG's general ones. This genome's genes are matched to them by orthology.
Class: Metabolism > Metabolism of cofactors and vitamins

Porphyrins are a group of chemical compounds with the backbone ring structure consisting of four linked pyrrole units. Metal complexes of porphyrins, as well as those of corrinoids with the one-carbon shorter ring structure, play important biological roles. They include iron-containing heme, magnesium-containing chlorophyll, nickel-containing coenzyme F430 and cobalt-containing cobamide (such as vitamin B12 coenzyme) as shown in this map.

## Reactions
L-Glutamate => L-Glutamyl-tRNA(Glu). tRNA(Glu) + L-Glutamate + ATP <=> L-Glutamyl-tRNA(Glu) + Diphosphate + AMP (R05578, EC 6.1.1.17). Catalysed by glutamyl-tRNA synthetase: ears-2 (CELE_T07A9.2), ears-1 (CELE_ZC434.5).
Protoporphyrin => Heme. Protoporphyrin + Fe2+ <=> Heme + 2 H+ (R00310, EC 4.98.1.1). Catalysed by protoporphyrin/coproporphyrin ferrochelatase: fecl-1 (CELE_K07G5.6).
Cob(II)yrinate a,c diamide => Adenosyl cobyrinate a,c diamide. 2 ATP + 2 Cob(II)yrinate a,c diamide + [Reduced NADPH---hemoprotein reductase] <=> 2 Triphosphate + 2 Adenosyl cobyrinate a,c diamide + [Oxidized NADPH---hemoprotein reductase] (R12184, EC 2.5.1.17). Catalysed by cob(I)alamin adenosyltransferase: mmab-1 (CELE_C26E6.11).
Coproporphyrin III => Fe-coproporphyrin III. Fe-coproporphyrin III + 2 H+ <=> Coproporphyrin III + Fe2+ (R11329, EC 4.99.1.9). Catalysed by protoporphyrin/coproporphyrin ferrochelatase: fecl-1.
Cob(I)yrinate a,c diamide => Adenosyl cobyrinate a,c diamide. Cob(I)yrinate a,c diamide + ATP <=> Adenosyl cobyrinate a,c diamide + Triphosphate (R05220, EC 2.5.1.17). Catalysed by cob(I)alamin adenosyltransferase: mmab-1.
Fe2+ => Fe3+. Oxygen + 4 Fe2+ + 4 H+ <=> 4 Fe3+ + 2 H2O (R00078, EC 1.16.3.1). Catalysed by ferritin heavy chain: ftn-1 (CELE_C54F6.14), ftn-2 (CELE_D1037.3); frataxin: frh-1 (CELE_F59G1.7).
Bilirubin => Bilirubin beta-diglucuronide. 2 UDP-glucuronate + Bilirubin <=> 2 UDP + Bilirubin beta-diglucuronide (R02389, EC 2.4.1.17). Catalysed by glucuronosyltransferase: ugt-46 (CELE_B0310.5), ugt-23 (CELE_C17G1.3), ugt-48 (CELE_C18C4.3), ugt-15 (CELE_C44H9.1), ugt-58 (CELE_F35H8.6), ugt-61 (CELE_F39G3.1), ugt-62 (CELE_M88.1), ugt-59 (CELE_R11A8.3), ugt-55 (CELE_T04H1.7), ugt-56 (CELE_T04H1.8), ugt-50 (CELE_T07C5.1), ugt-18 (CELE_ZC443.5), ugt-6 (CELE_ZC455.4).
Bilirubin beta-diglucuronide => D-Urobilinogen. Bilirubin beta-diglucuronide + 2 H2O + 3 Reduced acceptor <=> D-Urobilinogen + 2 D-Glucuronate + 3 Acceptor (R04979, EC 3.2.1.31). Catalysed by beta-glucuronidase: Y105E8B.9 (CELE_Y105E8B.9).
Heme => Cytochrome c. Cytochrome c <=> Apocytochrome c + Heme (R02480, EC 4.4.1.17). Catalysed by cytochrome c heme-lyase: cchl-1 (CELE_T06D8.6).
Heme => Heme O. Heme + H2O + trans,trans-Farnesyl diphosphate <=> Heme O + Diphosphate (R07411, EC 2.5.1.141). Catalysed by heme o synthase: cox-10 (CELE_Y46G5A.2).
Heme O => Heme A. Heme O + H2O + 2 Acceptor <=> Heme A + 2 Reduced acceptor (R07412, EC 1.17.99.9). Catalysed by heme a synthase: cox-15 (CELE_T06D8.5).
Cob(I)alamin => Cobamide coenzyme. ATP + Cob(I)alamin <=> Triphosphate + Cobamide coenzyme (R01492, EC 2.5.1.17). Catalysed by cob(I)alamin adenosyltransferase: mmab-1.
Cobinamide => Adenosyl cobinamide. ATP + Cobinamide <=> Triphosphate + Adenosyl cobinamide (R07268, EC 2.5.1.17). Catalysed by cob(I)alamin adenosyltransferase: mmab-1.

## Compounds on the reference map, across all species
L-Glutamate; Heme; Glycine; L-Threonine; Cobamide coenzyme; 5-Aminolevulinate; Bilirubin; Biliverdin; Cytochrome c; Cob(II)alamin; Siroheme; Cob(I)alamin; Porphobilinogen; Aquacob(III)alamin; Hydroxymethylbilane; Uroporphyrinogen III; Protoporphyrinogen IX; Hemoglobin; Chlorophyllide; Protoporphyrin; Precorrin 2; Uroporphyrin III; 4,5-Dioxopentanoate; Cyanocobalamin; Protochlorophyllide; L-Glutamyl-tRNA(Glu); Transferrin[Fe(II)]2; Dimethylbenzimidazole; Transferrin[Fe(III)]2; (R)-1-Aminopropan-2-ol; Coproporphyrinogen III; Aminoimidazole ribotide; Magnesium protoporphyrin; (S)-4-Amino-5-oxopentanoate; D-1-Aminopropan-2-ol O-phosphate; Magnesium protoporphyrin monomethyl ester; N1-(5-Phospho-alpha-D-ribosyl)-5,6-dimethylbenzimidazole; Chlorophyll a; Chlorophyll b; Uroporphyrinogen I; Uroporphyrin I; Coproporphyrinogen I; Coproporphyrin I; Coproporphyrin III; Precorrin 3A; Cobyrinate; Cobinamide; alpha-Ribazole; Coenzyme F430; Sirohydrochlorin; Apoferritin; Apotransferrin; Oxyhemoglobin; Myoglobin; Cytochrome a; Catalase; Peroxidase; (3Z)-Phycocyanobilin; Bilirubin beta-diglucuronide; L-Urobilinogen; I-Urobilinogen; D-Urobilinogen; L-Urobilin; Urobilin; D-Urobilin; Pheophytin a; Bacteriopheophytin; (3Z)-Phycoerythrobilin; (3Z)-Phytochromobilin; Precorrin 6Y; Precorrin 6X; Hydrogenobyrinate; Precorrin 3B; Precorrin 4; Precorrin 8X; Precorrin 5; Hydrogenobyrinate a,c diamide; Cob(II)yrinate a,c diamide; Cob(I)yrinate a,c diamide; Adenosyl cobyrinate a,c diamide; Adenosyl cobyrinate hexaamide; Adenosyl cobinamide; Adenosyl cobinamide phosphate; Adenosine-GDP-cobinamide; Bacteriochlorophyll a; Bacteriochlorophyll b; Cobalt-sirohydrochlorin; Cobalt-precorrin 4; Cobalt-precorrin 6; Cobalt-dihydro-precorrin 6; Cobalt-precorrin 8; 15,16-Dihydrobiliverdin; 13(1)-Hydroxy-magnesium-protoporphyrin IX 13-monomethyl ester; 13(1)-Oxo-magnesium-protoporphyrin IX 13-monomethyl ester; Divinylprotochlorophyllide; Divinyl chlorophyllide a; Divinylchlorophyll a; Zn-Bacteriochlorophyll a; L-Threonine O-3-phosphate; Fe2+; Fe3+; Heme A; Heme O; Cobalt-precorrin 5A; Cobalt-precorrin 5B; Cobalt-precorrin 7; 7(1)-Hydroxychlorophyllide a; Chlorophyllide b; Cobalt-factor III; Pheophorbide a; Red chlorophyll catabolite; Pyropheophorbide a; Primary fluorescent chlorophyll catabolite; 7(1)-Hydroxychlorophyll a; 3-Vinylbacteriochlorophyllide a; 3-Hydroxyethylbacteriochlorophyllide a; 3-Hydroxyethylchlorophyllide a; Bacteriochlorophyllide a; Bacteriochlorophyllide b; 8-Ethyl-12-methyl-3-vinylbacteriochlorophyllide d; Bacteriochlorophyllide d; Bacteriochlorophyllide c; Bacteriochlorophyll d; Bacteriochlorophyll c; Ferritin; 5-Oxo-delta-bilirubin; Geranylgeranyl bacteriochlorophyllide a; Fe-coproporphyrin III; 8,12-Diethyl-3-vinylbacteriochlorophyllide d; 12-Ethyl-8-propyl-3-vinylbacteriochlorophyllide d; 12-Ethyl-8-isobutyl-3-vinylbacteriochlorophyllide d; 8-Ethyl-12-methylbacteriochlorophyllide d; 8,12-Diethylbacteriochlorophyllide d; 12-Ethyl-8-propylbacteriochlorophyllide d; 12-Ethyl-8-isobutylbacteriochlorophyllide d; Geranylgeranyl bacteriochlorophyllide b; Nickel-sirohydrochlorin; Nickel-sirohydrochlorin a,c-diamide; 15,17(3)-Seco-F430-17(3)-acid; Bacteriochlorophyllide e; Biliverdin-IX-delta; Biliverdin-IX-beta; 5-Hydroxybenzimidazole; 12,18-Didecarboxysiroheme; Dihydro-heme d1; Heme d1; 5-Methoxybenzimidazole; 5-Methoxy-6-methylbenzimidazole

## Related pathways
Purine metabolism; Alanine, aspartate and glutamate metabolism; Glycine, serine and threonine metabolism; Riboflavin metabolism

## References
Woodcock SC et al. Effect of mutations in the transmethylase and dehydrogenase/chelatase domains of sirohaem synthase (CysG) on sirohaem and cobalamin biosynthesis. Biochem J 330:121-9 (1998) PMID:9461500
Johansson P and Hederstedt L. Organization of genes for tetrapyrrole biosynthesis in gram--positive bacteria. Microbiology 145 ( Pt 3):529-38 (1999) doi:10.1099/13500872-145-3-529
Maggio-Hall LA and Escalante-Semerena JC. In vitro synthesis of the nucleotide loop of cobalamin by Salmonella typhimurium enzymes. Proc Natl Acad Sci U S A 96:11798-803 (1999) doi:10.1073/pnas.96.21.11798
Roper JM et al. The enigma of cobalamin (Vitamin B12) biosynthesis in Porphyromonas gingivalis. Identification and characterization of a functional corrin pathway. J Biol Chem 275:40316-23 (2000) doi:10.1074/jbc.M007146200
Scott AI and Roessner CA. Biosynthesis of cobalamin (vitamin B(12)). Biochem Soc Trans 30:613-20 (2002) doi:10.1042/bst0300613
Warren MJ et al. The biosynthesis of adenosylcobalamin (vitamin B12). Nat Prod Rep 19:390-412 (2002) doi:10.1039/b108967f
Roessner CA et al. Isolation and characterization of 14 additional genes specifying the anaerobic biosynthesis of cobalamin (vitamin B12) in Propionibacterium freudenreichii (P. shermanii). Microbiology 148:1845-53 (2002) doi:10.1099/00221287-148-6-1845
Frankenberg N et al. Functional genomic analysis of the HY2 family of ferredoxin-dependent bilin reductases from oxygenic photosynthetic organisms. Plant Cell 13:965-78 (2001) doi:10.1105/tpc.13.4.965
Chew AG and Bryant DA. Chlorophyll biosynthesis in bacteria: the origins of structural and functional diversity. Annu Rev Microbiol 61:113-29 (2007) doi:10.1146/annurev.micro.61.080706.093242
Frigaard NU et al. Chlorobium tepidum: insights into the structure, physiology, and metabolism of a green sulfur bacterium derived from the complete genome sequence. Photosynth Res 78:93-117 (2003) doi:10.1023/B:PRES.0000004310.96189.b4
Deery E et al. An enzyme-trap approach allows isolation of intermediates in cobalamin biosynthesis. Nat Chem Biol 8:933-40 (2012) doi:10.1038/nchembio.1086
Moore SJ et al. Elucidation of the anaerobic pathway for the corrin component of cobalamin (vitamin B12). Proc Natl Acad Sci U S A 110:14906-11 (2013) doi:10.1073/pnas.1308098110
